L-cysteine biosynthesis in Volvox reticuliferus

Class: Amino-acid biosynthesis. Proteins placed by automatic annotation (unreviewed entries).

Other members. Genes: Vretifemale_15695 (A0A8J4CQ13), Vretifemale_15693 (A0A8J4CW23), Vretifemale_5718 (A0A8J4LL10)
